DNA damage response > DNA repair polymerase activities > DNA polymerase (REV1)
Tarenaya hassleriana, MapMan bin assignment (PLAZA 5.0)

Identifier: 14.2.5
Parent bin: DNA damage response > DNA repair polymerase activities

Genes assigned to this bin (1):
- THA.LOC104812918
